Phospholipid biosynthesis in Candidatus Nitrosopumilus koreensis AR1

Genome GCF_000299365.1 (Nitrososphaerota); 2 of 8 orthologous groups present.

- PgsA, Phosphatidylglycerophosphate synthase (COG0558; EC 2.7.8.5): NKOR_RS05160 (WP_014963310.1, 191 aa)
  a CDP-1,2-diacyl-sn-glycerol + sn-glycerol 3-phosphate = a 1,2-diacyl-sn-glycero-3-phospho-(1'-sn-glycero-3'-phosphate) + CMP + H(+)
- PgpB, Membrane-associated phospholipid phosphatase (COG0671; EC 3.1.3.27): NKOR_RS02565 (WP_014962802.1, 222 aa)
  a 1,2-diacyl-sn-glycero-3-phospho-(1'-sn-glycero-3'-phosphate) + H2O = a 1,2-diacyl-sn-glycero-3-phospho-(1'-sn-glycerol) + phosphate
Not found in this genome: PlsB (COG2937), PlsC (COG0204), CdsA (COG0575), Cls (COG1502), Psd (COG0688), PgpA (COG1267)
